D-tagatose 6-phosphate degradation in Acetivibrio straminisolvens JCM 21531

Class: Carbohydrate metabolism. Proteins placed by automatic annotation (unreviewed entries).

Sub-pathway: D-glyceraldehyde 3-phosphate and glycerone phosphate from D-tagatose 6-phosphate
Step 1 of 2: tagatose-6-phosphate kinase (EC 2.7.1.144). Genes: JCM21531_3581 (W4VB27)
  D-tagatofuranose 6-phosphate + ATP = D-tagatofuranose 1,6-bisphosphate + ADP + H(+) [RHEA:12420]
